heme b biosynthesis V (aerobic) in Aureococcus anophagefferens
Subsystem of phaeogem Aureococcus anophagefferens, a genome-scale metabolic model of Aureococcus anophagefferens. It holds 3 reactions and 12 genes.

reaction | equation | compartment | EC | gene rule | PMID
PROTOHEMEFERROCHELAT-RXN: Protoporphyrin ferro-lyase | protoheme + 2 H+ <-> protoporphyrin IX + Fe2+ | cytosol | - | (EGB02304 and EGB06398) or (EGB04623) or (EGB10406) | -
UROGENDECARBOX-RXN: Uroporphyrinogen-III carboxy-lyase | uroporphyrinogen-III + 4 H+ -> coproporphyrinogen III + 4 CO2 | cytosol | - | (EGB05543) or (EGB10056) or (EGB10979) | -
RXN0-1461: Coproporphyrinogen:oxygen oxidoreductase(decarboxylating) | coproporphyrinogen III + dioxygen + 2 H+ -> protoporphyrinogen IX + 2 CO2 + 2 H2O | cytosol | - | (EGB04972 and EGB06567) or (EGB02784 and EGB10635) or (EGB08501) | -